# AICA-ribosuria pathway

Organism: Chlorocebus sabaeus
Source: Rat Genome Database Pathway Ontology annotations
Evidence codes: ISO sequence orthology

A condition resulting from alterations in the de novo purine biosynthetic pathway and due to defects in the enzyme catalyzing the final steps.

Genes annotated directly: ISO from SMPDB (37):
ADA ADCY10 ADSL ADSS2 AK1 AMPD1 APRT ATAD1 ATIC DGUOK ENTPD5 ENTPD8 GART GDA GMPR GMPS GUCY1A2 GUCY1B1 GUK1 HPRT1 IMPDH1 ITPA NME6 NT5C2 NUDT2
NUDT5 PAICS PDE10A PDE4D PFAS PNP PPAT PRPS1L1 RRM1 RRM2 TXN XDH

Identifier: PW:0002294
Synonyms: AICAR Transformylase/IMP Cyclohydrloase Deficiency Pathway; AICAR Transformylase Inosine Monophosphate Cyclohydrolase Deficiency Pathway
Parent terms: is a sensory system disease pathway; is a inborn error of metabolism pathway
